MapMan bin: Protein biosynthesis > organelle machinery > plastidial ribosome > large ribosomal subunit proteome > component psRPL3
Species: Brassica napus
Database: MapMan bin assignment (PLAZA 5.0)
Identifier: 17.7.2.1.3
Parent bin: Protein biosynthesis > organelle machinery > plastidial ribosome > large ribosomal subunit proteome

Genes assigned to this bin (2):
- A03p23920
- C03p28540
